Histidine metabolism - Struthio camelus australis (South African ostrich)
KEGG pathway scam00340
Organism: Struthio camelus australis (South African ostrich) (Eukaryotes > Animals > Birds > Palaeognathae)
Derived from the reference map by orthology, which does not show that the pathway is active here.
Class: Metabolism > Amino acid metabolism

## Histidine degradation, histidine => N-formiminoglutamate => glutamate (module M00045, complete in this genome)
1) L-Histidine => Urocanate. L-Histidine <=> Urocanate + Ammonia (R01168, EC 4.3.1.3). Catalysed by histidine ammonia-lyase: HAL (104143819).
2) Urocanate => 4-Imidazolone-5-propanoate. 4-Imidazolone-5-propanoate <=> Urocanate + H2O (R02914, EC 4.2.1.49). Catalysed by urocanate hydratase: UROC1 (104140499).
3) 4-Imidazolone-5-propanoate => N-Formimino-L-glutamate. 4-Imidazolone-5-propanoate + H2O <=> N-Formimino-L-glutamate (R02288, EC 3.5.2.7). Catalysed by imidazolonepropionase: AMDHD1 (104143864).
4) N-Formimino-L-glutamate => N-Formyl-L-glutamate. Reaction R02286. No gene is listed for this step.
5) N-Formyl-L-glutamate => L-Glutamate. Reaction R00525. No gene is listed for this step.
* Alternative to steps 4-5: N-Formimino-L-glutamate <=> L-Glutamate. 5-Formiminotetrahydrofolate + L-Glutamate <=> Tetrahydrofolate + N-Formimino-L-glutamate (R02287, EC 2.1.2.5). Catalysed by glutamate formiminotransferase / formiminotetrahydrofolate cyclodeaminase: FTCD (104147738).

## Further reactions
* beta-Alanyl-N(pi)-methyl-L-histidine => N(pi)-Methyl-L-histidine. beta-Alanyl-N(pi)-methyl-L-histidine + H2O <=> beta-Alanine + N(pi)-Methyl-L-histidine (R03288, EC 3.4.13.20). Catalysed by beta-Ala-His dipeptidase: CNDP1 (104141048).
* Imidazole-4-acetaldehyde => Imidazole-4-acetate. Imidazole-4-acetaldehyde + NAD+ + H2O <=> Imidazole-4-acetate + NADH + H+ (R04065, EC 1.2.1.3). Catalysed by aldehyde dehydrogenase (NAD+): ALDH2 (104145658), 104142835; aldehyde dehydrogenase family 9 member A1: ALDH9A1 (104142675); aldehyde dehydrogenase family 7 member A1: ALDH7A1 (104150298).
* N-Formyl-L-aspartate => L-Aspartate. N-Formyl-L-aspartate + H2O <=> Formate + L-Aspartate (R00526, EC 3.5.1.15). Catalysed by aspartoacylase: ASPA (104142793).
* Carnosine => L-Histidine. Carnosine + H2O <=> beta-Alanine + L-Histidine (R01166, EC 3.4.13.18, 3.4.13.20). Catalysed by beta-Ala-His dipeptidase: CNDP1; cytosolic nonspecific dipeptidase: CNDP2 (104141049).
* L-Histidine => Histamine. L-Histidine <=> Histamine + CO2 (R01167, EC 4.1.1.22). Catalysed by histidine decarboxylase: HDC (104148241).
* Histamine => N-Methylhistamine. S-Adenosyl-L-methionine + Histamine <=> S-Adenosyl-L-homocysteine + N-Methylhistamine (R02155, EC 2.1.1.8). Catalysed by histamine N-methyltransferase: 104145709.
* N-Methylhistamine => Methylimidazole acetaldehyde. N-Methylhistamine + H2O + Oxygen <=> Methylimidazole acetaldehyde + Ammonia + Hydrogen peroxide (R04674, EC 1.4.3.4). Catalysed by monoamine oxidase: MAOB (104147135), 104147136.
* Methylimidazole acetaldehyde => Methylimidazoleacetic acid. Methylimidazole acetaldehyde + NAD+ + H2O <=> Methylimidazoleacetic acid + NADH + H+ (R04996, EC 1.2.1.5). Catalysed by aldehyde dehydrogenase (NAD(P)+): 104149103, 104149107.
* Carnosine => beta-Alanyl-N(pi)-methyl-L-histidine. S-Adenosyl-L-methionine + Carnosine <=> S-Adenosyl-L-homocysteine + beta-Alanyl-N(pi)-methyl-L-histidine (R02144, EC 2.1.1.22). Catalysed by carnosine N-methyltransferase: 104147628, 104142781; carnosine N-methyltransferase: 104145710.

## Compounds on the reference map, across all species
L-Glutamate; 2-Oxoglutarate; L-Aspartate; 5-Phospho-alpha-D-ribose 1-diphosphate; L-Histidine; Carnosine; Histamine; N-Formimino-L-glutamate; Urocanate; L-Histidinol; N-Formyl-L-aspartate; N-Formyl-L-glutamate; L-Histidinol phosphate; N(pi)-Methyl-L-histidine; beta-Alanyl-N(pi)-methyl-L-histidine; 3-(Imidazol-4-yl)-2-oxopropyl phosphate; L-Histidinal; 1-(5-Phospho-D-ribosyl)-ATP; Phosphoribosyl-AMP; Imidazole-4-acetate; Imidazol-5-yl-pyruvate; N-Formimino-L-aspartate; 4-Imidazolone-5-propanoate; 1-(5-Phosphoribosyl)imidazole-4-acetate; D-erythro-1-(Imidazol-4-yl)glycerol 3-phosphate; 1-(5'-Phosphoribosyl)-5-amino-4-imidazolecarboxamide; 5-(5-Phospho-D-ribosylaminoformimino)-1-(5-phosphoribosyl)-imidazole-4-carboxamide; N-(5'-Phospho-D-1'-ribulosylformimino)-5-amino-1-(5''-phospho-D-ribosyl)-4-imidazolecarboxamide; N-Methylhistamine; Imidazole-4-acetaldehyde; (1-Ribosylimidazole)-4-acetate; 4-Imidazolone-5-acetate; 4-(beta-Acetylaminoethyl)imidazole; Hydantoin-5-propionate; Imidazole lactate; Ergothioneine; Thiourocanic acid; 4-Oxoglutaramate; Hercynine; Methylimidazole acetaldehyde; Methylimidazoleacetic acid; N-Carbamyl-L-glutamate; Isoglutamine; Formylisoglutamine; Dihydrourocanate; S-(Hercyn-2-yl)-L-cysteine S-oxide; gamma-L-Glutamyl-S-(hercyn-2-yl)-L-cysteine S-oxide

## Modules complete in this genome
* Histidine degradation, histidine => N-formiminoglutamate => glutamate (M00045)

## Related pathways
* Pentose phosphate pathway; Purine metabolism; Alanine, aspartate and glutamate metabolism
